RNA processing > pre-mRNA splicing > spliceosome-associated non-snRNP MOS4-associated complex (MAC) > core components > component MAC3
Cucumis sativus L., MapMan bin assignment (PLAZA 5.0)

Identifier: 16.2.5.1.4
Parent bin: RNA processing > pre-mRNA splicing > spliceosome-associated non-snRNP MOS4-associated complex (MAC) > core components

Genes assigned to this bin (1):
- CsaV3_3G011740
